Nicotinate and nicotinamide metabolism in Protochlamydia amoebophila (strain UWE25)
Subsystem of Path2Models BMID000000140221, a genome-scale metabolic model of Protochlamydia amoebophila (strain UWE25). It holds 4 reactions and 4 genes.
The model assigns no subsystems; reactions are grouped by the KEGG pathway of their KEGG reaction, so a group may be only a fragment of its pathway. Arrows are two-way because the pipeline did not curate directions.

reaction | equation | compartment | EC | gene rule | PMID
Nicotinate D-ribonucleotide phosphohydrolase | nicotinate beta-D-ribonucleotide + H2O <-> beta-D-ribosylnicotinate + phosphate | intracellular | 3.1.3.5 | pc0864 | -
Nicotinamide ribonucleotide phosphohydrolase | H2O + beta-nicotinamide D-ribonucleotide <-> beta-nicotinamide D-riboside + phosphate | intracellular | 3.1.3.5 | pc0864 | -
ATP:NAD+ 2'-phosphotransferase | H(+) + NADP(+) + ADP <-> ATP + NAD(+) | intracellular | 2.7.1.23 | pc0618 or pc0725 | -
NADPH:NAD+ oxidoreductase | NADPH + NAD(+) <-> NADH(2-) + NADP(+) | intracellular | 1.6.1.1, 1.6.1.2 | pc0725 or pc0618 or MetaCyc_GH0M_743_MONOMER | -

Genes: pc0864, pc0618, pc0725, MetaCyc_GH0M_743_MONOMER